# Aradu.3R22E targets (part 1 of 2)

Organism: Arachis duranensis
Source: PlantRegMap
Method: promoter scan with the factor's binding motif, no further support

Genes with the motif in their promoter (2774):
Aradu.TI7QV, Aradu.7I2FT, Aradu.771MH, Aradu.LQL2B, Aradu.ALT43, Aradu.VVK9N, Aradu.29IAA, Aradu.88XP3, Aradu.03WW6, Aradu.J8GX0, Aradu.QKC9X, Aradu.PLL31, Aradu.HL8EI, Aradu.ETA3D, Aradu.S6Z23, Aradu.ZWW0Q, Aradu.52QQD, Aradu.EFU60, Aradu.42MBK, Aradu.L72YP, Aradu.UDK2M, Aradu.FC6L1, Aradu.IX7GB, Aradu.8B2P0, Aradu.7H45S,
Aradu.R8B39, Aradu.BJ3DD, Aradu.10ESY, Aradu.6G88G, Aradu.26AKA, Aradu.FTI95, Aradu.45ENN, Aradu.M3CK1, Aradu.5IQ6T, Aradu.11MBK, Aradu.S4I37, Aradu.CU0M3, Aradu.90KXK, Aradu.G5X2F, Aradu.EEM8I, Aradu.J3TVM, Aradu.LMK9U, Aradu.0V15P, Aradu.LC1QH, Aradu.C9E56, Aradu.U29TR, Aradu.XP6C7, Aradu.4G00W, Aradu.ZT75X, Aradu.1XJ5E,
Aradu.KYD7Z, Aradu.47ZL6, Aradu.PK283, Aradu.ARZ2Q, Aradu.Y16TP, Aradu.59YA3, Aradu.B7233, Aradu.W9K1H, Aradu.XK53J, Aradu.K6MA4, Aradu.D699P, Aradu.J1UD9, Aradu.DEM7Q, Aradu.10CRI, Aradu.VKS8C, Aradu.CY1V6, Aradu.6U1SP, Aradu.M8PFR, Aradu.RLJ5U, Aradu.2DT95, Aradu.A2JSU, Aradu.D8YGQ, Aradu.U526H, Aradu.7X8N5, Aradu.SF4JX,
Aradu.84H5S, Aradu.A0BCT, Aradu.S7H3E, Aradu.V7RU0, Aradu.QW2XM, Aradu.0Y99B, Aradu.L6BHU, Aradu.M0NEF, Aradu.QU1VM, Aradu.V874L, Aradu.WV5HP, Aradu.X2VIV, Aradu.URN8W, Aradu.1MJ26, Aradu.FDJ0C, Aradu.I908N, Aradu.Y42YC, Aradu.F8XIB, Aradu.A20CQ, Aradu.9A7L4, Aradu.5347Z, Aradu.H4RYC, Aradu.MB5JV, Aradu.BQ75L, Aradu.AZ422,
Aradu.U551K, Aradu.L3GA1, Aradu.AZ93R, Aradu.V9VCU, Aradu.F3U3G, Aradu.786V9, Aradu.X8LK6, Aradu.V55LI, Aradu.05AEE, Aradu.9CU19, Aradu.0124J, Aradu.88Z5A, Aradu.E7YJ1, Aradu.WQ585, Aradu.XC0HA, Aradu.MVM7E, Aradu.2Z2ZU, Aradu.9G1PF, Aradu.AB9GK, Aradu.N6FMH, Aradu.X3WS4, Aradu.3QC1F, Aradu.J6ZTL, Aradu.JQQ62, Aradu.F77NV,
Aradu.Q9H8I, Aradu.70JJH, Aradu.DRT1C, Aradu.KK9GE, Aradu.CGM8T, Aradu.GG5KP, Aradu.8YG3I, Aradu.00CUX, Aradu.M201K, Aradu.P0FWN, Aradu.28EZY, Aradu.Z2H09, Aradu.ZGR3J, Aradu.F7BLG, Aradu.MY53P, Aradu.M1HQE, Aradu.EPS0C, Aradu.ZB3GG, Aradu.D81H5, Aradu.JI7QV, Aradu.HK5M6, Aradu.LG52R, Aradu.AB3ND, Aradu.7GX01, Aradu.M8CZU,
Aradu.M8WPC, Aradu.LU7VG, Aradu.V7MMF, Aradu.6PA1A, Aradu.CB4YQ, Aradu.E4SD0, Aradu.QVJ1Y, Aradu.N9KIE, Aradu.QH5V6, Aradu.DZ4WW, Aradu.DJE7L, Aradu.P9YG3, Aradu.B784P, Aradu.I76NQ, Aradu.IFX7L, Aradu.AGY9K, Aradu.KTQ4K, Aradu.UU2AI, Aradu.EGS0W, Aradu.YC25B, Aradu.YE0CC, Aradu.7B9PZ, Aradu.35Z4P, Aradu.ZXE5G, Aradu.7YB93,
Aradu.9AR70, Aradu.BN8ZR, Aradu.QWP4U, Aradu.EY96Y, Aradu.KS3VF, Aradu.NIH31, Aradu.CRC88, Aradu.IDZ6J, Aradu.6K97H, Aradu.CLV4G, Aradu.WP30A, Aradu.UI584, Aradu.VL3AQ, Aradu.R9UNN, Aradu.1L1P8, Aradu.ELH9M, Aradu.D6BJZ, Aradu.A9JYJ, Aradu.8RX2Y, Aradu.21Q9F, Aradu.US2CQ, Aradu.RLZ61, Aradu.J5LJF, Aradu.PGT6R, Aradu.TY0GZ,
Aradu.B5YI6, Aradu.51DJS, Aradu.D1DFN, Aradu.F30S6, Aradu.E4FA8, Aradu.S1ZNM, Aradu.A31P1, Aradu.AQJ6I, Aradu.65SUF, Aradu.F7HI6, Aradu.VAW7S, Aradu.F1U1I, Aradu.L4UKJ, Aradu.1T1YL, Aradu.CDT2R, Aradu.2V0VG, Aradu.VN2IE, Aradu.9P5ZV, Aradu.80CYR, Aradu.JL5FQ, Aradu.V4TIA, Aradu.7QB99, Aradu.YVR6H, Aradu.YYH92, Aradu.H9GW9,
Aradu.C0EWR, Aradu.M6J76, Aradu.7H3TJ, Aradu.0H7N0, Aradu.F6RZQ, Aradu.CU8SL, Aradu.EY5U3, Aradu.GQ3IU, Aradu.R4F90, Aradu.JE7IW, Aradu.H9SS9, Aradu.QE5JW, Aradu.5I43L, Aradu.UT704, Aradu.M5Y6K, Aradu.NC9F3, Aradu.55G1C, Aradu.T7IHW, Aradu.C5WCI, Aradu.Z3TSR, Aradu.U3DIC, Aradu.Z21S2, Aradu.73C42, Aradu.CJ47Z, Aradu.R9TNF,
Aradu.VVC8A, Aradu.73CYH, Aradu.3FX5Z, Aradu.54E1H, Aradu.2597P, Aradu.2952M, Aradu.Q2RJ9, Aradu.7WJ9D, Aradu.CS6EY, Aradu.I22YL, Aradu.1N8DM, Aradu.L6U41, Aradu.S7Z97, Aradu.A1EFP, Aradu.MT5ZP, Aradu.ZB9R1, Aradu.D3REG, Aradu.HH1DZ, Aradu.LJ1EB, Aradu.4S94M, Aradu.JV242, Aradu.KZ6FY, Aradu.0D4UY, Aradu.FH1T2, Aradu.QIZ9S,
Aradu.JNW1V, Aradu.Z6CBC, Aradu.77IXI, Aradu.HUP7E, Aradu.1NR1F, Aradu.WA79I, Aradu.L6KHA, Aradu.JJ2FT, Aradu.WUY5N, Aradu.C674J, Aradu.M0247, Aradu.22KKF, Aradu.4ER97, Aradu.BFS1P, Aradu.DS3H4, Aradu.38XKM, Aradu.657DW, Aradu.C7IFF, Aradu.G1U4G, Aradu.1RE3L, Aradu.32GTS, Aradu.BXI1P, Aradu.0QJ0H, Aradu.FSG5R, Aradu.4Q608,
Aradu.TFK2R, Aradu.JL9ML, Aradu.0K5JL, Aradu.KZJ8G, Aradu.ACF2U, Aradu.91NTC, Aradu.9L9TA, Aradu.KD0RV, Aradu.YXZ49, Aradu.W9QAZ, Aradu.0NA24, Aradu.C3N87, Aradu.2P39R, Aradu.Q4R9J, Aradu.DC7ZF, Aradu.N5ELM, Aradu.BD7BL, Aradu.XC1WF, Aradu.Q50CI, Aradu.9P3WJ, Aradu.G7065, Aradu.ZB71N, Aradu.R3EP2, Aradu.C7X7Y, Aradu.1V5IE,
Aradu.RBD4B, Aradu.3LU35, Aradu.1676F, Aradu.8567N, Aradu.Y9EKK, Aradu.L2QX4, Aradu.01DPQ, Aradu.41S2L, Aradu.V2Z0U, Aradu.5NX6V, Aradu.N1MVU, Aradu.BK9AL, Aradu.BI2TM, Aradu.XIM1R, Aradu.D3JYW, Aradu.V1JJM, Aradu.8011U, Aradu.K83YT, Aradu.VS6K4, Aradu.96WXG, Aradu.94TB5, Aradu.01U7T, Aradu.DX6PW, Aradu.KH0NV, Aradu.S00QT,
Aradu.VIF7D, Aradu.8I52F, Aradu.QEI5A, Aradu.H9GLR, Aradu.98IN2, Aradu.LG4QY, Aradu.K4QDB, Aradu.60IB6, Aradu.01KG4, Aradu.UXG76, Aradu.XY1U6, Aradu.X7QZC, Aradu.CE2N8, Aradu.33Q41, Aradu.B21Z9, Aradu.6NL7G, Aradu.NM4VV, Aradu.JK7GC, Aradu.VM88U, Aradu.BMH9A, Aradu.2FW6S, Aradu.MR0JP, Aradu.C5V4B, Aradu.286TN, Aradu.RM2JI,
Aradu.ZT0RA, Aradu.AT24G, Aradu.2J8II, Aradu.2H1TE, Aradu.N35DA, Aradu.GD4WK, Aradu.FBW4Q, Aradu.6EF2H, Aradu.STU0X, Aradu.58WGM, Aradu.Y6MST, Aradu.8S7Z9, Aradu.TST6W, Aradu.D8W3H, Aradu.NW3U6, Aradu.1QS77, Aradu.TI385, Aradu.1L6HR, Aradu.87AIU, Aradu.QD6DL, Aradu.H324N, Aradu.161U1, Aradu.E6WIZ, Aradu.DK9H9, Aradu.ZW0KJ,
Aradu.7N01K, Aradu.JEX5P, Aradu.D3EX9, Aradu.Y3ZNL, Aradu.Z3R4T, Aradu.I2SDM, Aradu.4T7IU, Aradu.Z9KZG, Aradu.TJ08A, Aradu.T4ZK9, Aradu.A527W, Aradu.AA33X, Aradu.G8QGB, Aradu.HR3NA, Aradu.P637A, Aradu.Z34FG, Aradu.T1D19, Aradu.HNK8S, Aradu.6BC5A, Aradu.2ZL37, Aradu.N728N, Aradu.6X22V, Aradu.WS1DL, Aradu.YL6AN, Aradu.L8GV9,
Aradu.277PJ, Aradu.EDY7X, Aradu.9U4B9, Aradu.7I9JY, Aradu.4K1ED, Aradu.8T1I8, Aradu.P7H6T, Aradu.P3UTG, Aradu.H3G7C, Aradu.RX3NU, Aradu.0KB9L, Aradu.5I6E9, Aradu.ZG5UW, Aradu.G97XD, Aradu.UR4Y0, Aradu.2W57A, Aradu.WGX9A, Aradu.UG2D3, Aradu.GDY4Y, Aradu.ADC4D, Aradu.6ME48, Aradu.YQW51, Aradu.6C606, Aradu.R83ZM, Aradu.513WY,
Aradu.TH5IF, Aradu.RS2S8, Aradu.3C1S7, Aradu.19RY6, Aradu.196BE, Aradu.TR1M1, Aradu.8EH4T, Aradu.I4YAG, Aradu.R3KCC, Aradu.CN7V5, Aradu.UAB6A, Aradu.0I701, Aradu.D1PNR, Aradu.LC3C1, Aradu.ZF73D, Aradu.XBG2F, Aradu.6CQ83, Aradu.D3L09, Aradu.G44IN, Aradu.D9M4W, Aradu.83SLC, Aradu.3L6QI, Aradu.L403P, Aradu.TE1FA, Aradu.HU9RC,
Aradu.VV0H9, Aradu.2T5ER, Aradu.L6D5M, Aradu.S5NJT, Aradu.E0QB1, Aradu.Y341U, Aradu.H3ZZK, Aradu.49IMU, Aradu.QWS9C, Aradu.CM4PY, Aradu.X06N9, Aradu.KNP70, Aradu.EB4A5, Aradu.PDF66, Aradu.AU5EF, Aradu.G3R8R, Aradu.CY5B9, Aradu.HUQ9D, Aradu.0UT8M, Aradu.W1CVG, Aradu.73ZLX, Aradu.N2SI1, Aradu.VDA9L, Aradu.15BP1, Aradu.QKF64,
Aradu.893EH, Aradu.943HH, Aradu.HGJ4G, Aradu.Y1Q5E, Aradu.Z17VX, Aradu.T02SH, Aradu.3R22E, Aradu.7TZ5Y, Aradu.D5AMP, Aradu.TH69N, Aradu.VX1FR, Aradu.1ST4W, Aradu.M360I, Aradu.FAY1C, Aradu.U95FU, Aradu.NA9YP, Aradu.U5EYY, Aradu.2II5H, Aradu.T2ZBT, Aradu.MGR8R, Aradu.3C7YP, Aradu.RSI8W, Aradu.YHV96, Aradu.R5RDK, Aradu.0S9KB,
Aradu.389JN, Aradu.679SZ, Aradu.EQ095, Aradu.4SZ8U, Aradu.V4ARJ, Aradu.F5MYE, Aradu.VF4GA, Aradu.KKR6V, Aradu.F06JI, Aradu.MA69I, Aradu.PS5GJ, Aradu.T5P6I, Aradu.FE8A1, Aradu.J35A1, Aradu.J6I78, Aradu.0P9WS, Aradu.DLY9D, Aradu.K2IUV, Aradu.SSI7D, Aradu.JI7Q5, Aradu.UGM6Y, Aradu.KBD84, Aradu.K7CLQ, Aradu.MKG78, Aradu.2VV41,
Aradu.PHU2S, Aradu.QXQ40, Aradu.N8FJN, Aradu.TT5YU, Aradu.YT8VJ, Aradu.1N65D, Aradu.KB20D, Aradu.17EG7, Aradu.11Z0M, Aradu.RP1BS, Aradu.MZ9P5, Aradu.CN79E, Aradu.NQ2AE, Aradu.4D46G, Aradu.94J1A, Aradu.UJ3EB, Aradu.60DP1, Aradu.FG7MN, Aradu.8007J, Aradu.82LCA, Aradu.738TM, Aradu.VY5X0, Aradu.75FHF, Aradu.43KV4, Aradu.I3BIL,
Aradu.XLM93, Aradu.B6367, Aradu.QB62W, Aradu.199N4, Aradu.N3ZS1, Aradu.9B4VR, Aradu.1P5T5, Aradu.LHZ1K, Aradu.EA8UV, Aradu.Q8NLW, Aradu.RAD5N, Aradu.HC4A1, Aradu.LHN4N, Aradu.XX8RS, Aradu.L2AT7, Aradu.DP0S5, Aradu.58U06, Aradu.D19ER, Aradu.MM3XA, Aradu.PQ5R3, Aradu.60KGU, Aradu.HNV5C, Aradu.E9218, Aradu.C7QZF, Aradu.17AIM,
Aradu.8P2PE, Aradu.76HQD, Aradu.SE4HS, Aradu.1X1WX, Aradu.RHI8U, Aradu.T3H89, Aradu.P6GLL, Aradu.NKZ3U, Aradu.TF9ZM, Aradu.V22C1, Aradu.T2ULP, Aradu.D7Q6X, Aradu.HA5JM, Aradu.AVI8G, Aradu.TD4S7, Aradu.99532, Aradu.S0ASS, Aradu.FB7H7, Aradu.49RAX, Aradu.M0KHJ, Aradu.242PQ, Aradu.71U5F, Aradu.G07EM, Aradu.WFC0U, Aradu.J2VLX,
Aradu.GS29Q, Aradu.6FB0H, Aradu.1347E, Aradu.2D05G, Aradu.ZX0TH, Aradu.T3Q2I, Aradu.SLF87, Aradu.3C582, Aradu.2F47R, Aradu.I5ANM, Aradu.T1H3M, Aradu.HGH7Z, Aradu.Z0IHE, Aradu.JAX7N, Aradu.UYU6S, Aradu.S8680, Aradu.HCL6X, Aradu.E1YA2, Aradu.R0QSC, Aradu.71DP5, Aradu.6R6RB, Aradu.17ZWJ, Aradu.E9L6H, Aradu.S4EX3, Aradu.9X7AL,
Aradu.B62PP, Aradu.T08JK, Aradu.YE9B4, Aradu.R4E1U, Aradu.81MY4, Aradu.3K6E1, Aradu.CH5W8, Aradu.95XU8, Aradu.S2D7R, Aradu.ZL3P6, Aradu.5Y8V4, Aradu.Y66P0, Aradu.3ML8H, Aradu.FT7IR, Aradu.C6FGN, Aradu.93V6U, Aradu.238W9, Aradu.09QQW, Aradu.CQ8LU, Aradu.N64IJ, Aradu.HR1QJ, Aradu.DPC89, Aradu.1J4FF, Aradu.WNH12, Aradu.KB7BY,
Aradu.F9BJN, Aradu.B01FN, Aradu.5T3LK, Aradu.VE8JS, Aradu.NKW3P, Aradu.5MS58, Aradu.9T3X8, Aradu.38MP3, Aradu.M0QVM, Aradu.38TB1, Aradu.445PW, Aradu.K358E, Aradu.ZRQ5L, Aradu.TW1EN, Aradu.D40PF, Aradu.6N08G, Aradu.49GZQ, Aradu.B7BPA, Aradu.IHP1V, Aradu.99D4T, Aradu.9LC4U, Aradu.3H0BN, Aradu.FME4V, Aradu.8M902, Aradu.H7DF4,
Aradu.WZL20, Aradu.I5R55, Aradu.NC53W, Aradu.9KN5U, Aradu.F7VPP, Aradu.A800N, Aradu.R4ZJ2, Aradu.64Z0M, Aradu.BNY19, Aradu.4T1H5, Aradu.SSE5D, Aradu.RC9DQ, Aradu.I0M6Z, Aradu.2HR11, Aradu.J9QCK, Aradu.53TU3, Aradu.K0W4W, Aradu.35DKZ, Aradu.9D18Y, Aradu.TI2TK, Aradu.KS9RJ, Aradu.7L9NI, Aradu.IQ81A, Aradu.R5JX6, Aradu.M8SRT,
Aradu.FV17L, Aradu.ZYA01, Aradu.N8L6L, Aradu.87BWV, Aradu.DVR6X, Aradu.QR1UU, Aradu.ZS4VI, Aradu.5FC5D, Aradu.61FU3, Aradu.G0QWJ, Aradu.31U15, Aradu.WP9UK, Aradu.D29ZD, Aradu.A78BF, Aradu.ALL53, Aradu.KC643, Aradu.0E2FW, Aradu.4N852, Aradu.BAL6K, Aradu.U4MXP, Aradu.XY90R, Aradu.0ZI26, Aradu.P89CD, Aradu.XN8UJ, Aradu.661PV,
Aradu.QY135, Aradu.IH2EE, Aradu.G01FC, Aradu.CQJ0Q, Aradu.99FEF, Aradu.82TAC, Aradu.RS5KC, Aradu.WAA1S, Aradu.LV8M3, Aradu.EWZ0P, Aradu.XE5HD, Aradu.IC8A9, Aradu.30LB3, Aradu.GIP5R, Aradu.3GW6C, Aradu.ZNP4S, Aradu.WG98W, Aradu.FU7NG, Aradu.XCU05, Aradu.I0KDY, Aradu.J9IA2, Aradu.75TXC, Aradu.6JU5H, Aradu.20TWF, Aradu.DL0TN,
Aradu.CUD1F, Aradu.P73FJ, Aradu.D38KW, Aradu.GWM5E, Aradu.5Q1K7, Aradu.SR468, Aradu.FS8FK, Aradu.65SQY, Aradu.M2FWD, Aradu.H6E7J, Aradu.M3Q0G, Aradu.LBU2P, Aradu.426MY, Aradu.6VU9I, Aradu.BG4KA, Aradu.WU5AJ, Aradu.7P3IN, Aradu.7BX4H, Aradu.UJF1P, Aradu.I7XNM, Aradu.8X8PK, Aradu.E90C6, Aradu.MM2LQ, Aradu.TBV51, Aradu.6YP85,
Aradu.Q4ZK7, Aradu.Q5WRZ, Aradu.IFN67, Aradu.9F1DZ, Aradu.LSL5X, Aradu.AA7CA, Aradu.CV1PA, Aradu.MF0NZ, Aradu.H9KGX, Aradu.4D2H2, Aradu.VY3C1, Aradu.GC9C4, Aradu.5Y11Z, Aradu.M3PBU, Aradu.92GTL, Aradu.N19AE, Aradu.ZV8AX, Aradu.BHV10, Aradu.5G0HF, Aradu.0F7L0, Aradu.SX0SH, Aradu.D8Z9X, Aradu.WZ6VA, Aradu.6H2SR, Aradu.1TL24,
Aradu.X2EX1, Aradu.ACQ5N, Aradu.6S1TP, Aradu.W56IJ, Aradu.XX1YI, Aradu.N6RAF, Aradu.BE6XZ, Aradu.15AHP, Aradu.30BBS, Aradu.E20QS, Aradu.K2XX4, Aradu.0LF9F, Aradu.4262U, Aradu.Y2F4W, Aradu.780AB, Aradu.RTJ96, Aradu.VHZ9R, Aradu.KAA61, Aradu.347IZ, Aradu.X6KFI, Aradu.U677M, Aradu.N3CKM, Aradu.AHY1U, Aradu.344E5, Aradu.EB9FC,
Aradu.RWE30, Aradu.7B3WN, Aradu.AGQ1J, Aradu.WDP0M, Aradu.FX72E, Aradu.0WJ0J, Aradu.D1HH7, Aradu.RZ05D, Aradu.KH0LN, Aradu.L5GD0, Aradu.Y9XM9, Aradu.JB4XJ, Aradu.52DEQ, Aradu.8NK41, Aradu.8M8BJ, Aradu.MZ8KS, Aradu.C878I, Aradu.YC3N7, Aradu.33TM5, Aradu.LPM18, Aradu.GNI63, Aradu.21YTC, Aradu.G8L5W, Aradu.Q9V1R, Aradu.6V2WY,
Aradu.BM3I9, Aradu.1XR4F, Aradu.F2ZMT, Aradu.UQN4K, Aradu.IY93L, Aradu.GWZ7A, Aradu.NDT8A, Aradu.NJS73, Aradu.HJQ4Y, Aradu.G5ZWH, Aradu.HP1K7, Aradu.LHA5Z, Aradu.TBW5M, Aradu.0FF9Q, Aradu.8D46F, Aradu.J22W7, Aradu.JSZ21, Aradu.J5UK5, Aradu.Q8BYL, Aradu.M1LP5, Aradu.AU74Y, Aradu.W5GQC, Aradu.LHY14, Aradu.H41AY, Aradu.A9N6H,
Aradu.F7KD6, Aradu.TV3YY, Aradu.JUU8Y, Aradu.4AQ1Z, Aradu.UX53C, Aradu.WP4QF, Aradu.MW4LT, Aradu.Z6I4Q, Aradu.00XL9, Aradu.U6TJX, Aradu.20DQZ, Aradu.3UB0L, Aradu.P1CU1, Aradu.GN7W2, Aradu.PV6IF, Aradu.KL3C7, Aradu.J8133, Aradu.SDQ6B, Aradu.TG19J, Aradu.G7BLY, Aradu.I5NUT, Aradu.4V3WP, Aradu.I664D, Aradu.RR91N, Aradu.9IJ46,
Aradu.L9ADM, Aradu.H8J4S, Aradu.3GC8H, Aradu.HYP0Q, Aradu.KSK04, Aradu.9J8BC, Aradu.I1JUP, Aradu.INW8Z, Aradu.RF5W4, Aradu.C3NLI, Aradu.VT1Y0, Aradu.07VYH, Aradu.06GIQ, Aradu.53HZ6, Aradu.1P7F8, Aradu.7HE2F, Aradu.FWK6L, Aradu.4GU9T, Aradu.Y4NNN, Aradu.ZD4RH, Aradu.3IM1W, Aradu.VW5I8, Aradu.111NR, Aradu.9M8EF, Aradu.IV8ME,
Aradu.NC0MB, Aradu.54E80, Aradu.FSX7T, Aradu.60Z65, Aradu.5MK2H, Aradu.X6LRW, Aradu.SN12S, Aradu.QDJ36, Aradu.G3FIN, Aradu.M694K, Aradu.S7FXD, Aradu.VW3S7, Aradu.28EXN, Aradu.L1FUQ, Aradu.K909Y, Aradu.X0LSU, Aradu.IQK2T, Aradu.ZK8BL, Aradu.MTW4D, Aradu.1VW6P, Aradu.WTI0M, Aradu.L7JC3, Aradu.157ST, Aradu.I2L2L, Aradu.UL07H,
Aradu.H6BB4, Aradu.AZ96U, Aradu.YP3L5, Aradu.70ZIE, Aradu.QD1UR, Aradu.XY8KB, Aradu.GM6DV, Aradu.5V1DP, Aradu.ZY8Q0, Aradu.0YT2V, Aradu.3365C, Aradu.NM5KH, Aradu.TY7A4, Aradu.0UW5N, Aradu.HKM2T, Aradu.5B569, Aradu.9P822, Aradu.88JWB, Aradu.RLI9N, Aradu.GC2JI, Aradu.YJC68, Aradu.0GN3Y, Aradu.XI0YT, Aradu.L89SU, Aradu.MVM33,
Aradu.30FAV, Aradu.GA601, Aradu.356IA, Aradu.P48UQ, Aradu.3WC73, Aradu.B4D3A, Aradu.VS173, Aradu.683BN, Aradu.I7LX5, Aradu.KUB07, Aradu.H65EF, Aradu.0IA9Z, Aradu.NWE43, Aradu.NB660, Aradu.G9V5D, Aradu.B2QV1, Aradu.CV594, Aradu.BT2CM, Aradu.SDE9P, Aradu.2CH60, Aradu.WLS5Y, Aradu.24ZSJ, Aradu.3CJ36, Aradu.SW1CB, Aradu.0JJ3S,
Aradu.8C4W9, Aradu.G1PE7, Aradu.EM3TD, Aradu.KE9LX, Aradu.39J25, Aradu.AW6M5, Aradu.Z539W, Aradu.M8L82, Aradu.MU0PR, Aradu.1K1MI, Aradu.LJH45, Aradu.16E7C, Aradu.W47IW, Aradu.95SGR, Aradu.G38ML, Aradu.SLQ6I, Aradu.15LHT, Aradu.S0327, Aradu.364R9, Aradu.Z2ZEN, Aradu.EQ3HU, Aradu.45B10, Aradu.AEX62, Aradu.1C6CN, Aradu.B8PKQ,
Aradu.T0H4B, Aradu.XI086, Aradu.262W4, Aradu.AZ0SX, Aradu.G870M, Aradu.VQ4A8, Aradu.8XX6M, Aradu.1J03U, Aradu.LF04V, Aradu.6X9VQ, Aradu.PG2U7, Aradu.M45DS, Aradu.ZUK60, Aradu.GV643, Aradu.S0LHQ, Aradu.BI5M4, Aradu.EM2BW, Aradu.A9JEU, Aradu.27LMB, Aradu.16UB8, Aradu.G855J, Aradu.R1SY6, Aradu.C5W7K, Aradu.V1DW0, Aradu.GUG36,
Aradu.R53MC, Aradu.DQ8RC, Aradu.3Y156, Aradu.J94LY, Aradu.C5AKB, Aradu.33QQ9, Aradu.WDX5A, Aradu.0HV8G, Aradu.D0VIG, Aradu.BT2BS, Aradu.DD3VV, Aradu.H4H2K, Aradu.X8DP9, Aradu.QJF7N, Aradu.HU7Y9, Aradu.I6VUB, Aradu.S6TIM, Aradu.2L462, Aradu.QV0NG, Aradu.959MX, Aradu.Q655T, Aradu.BXD3B, Aradu.IW7Z9, Aradu.132A2, Aradu.DK8MP,
Aradu.CDA12, Aradu.Q9ATY, Aradu.88AVX, Aradu.MJ83N, Aradu.5M43J, Aradu.RV457, Aradu.V27S8, Aradu.62ZMB, Aradu.EZG2L, Aradu.SN9EF, Aradu.I7JGL, Aradu.C881Z, Aradu.U6RYQ, Aradu.2W1FL, Aradu.Y2YYM, Aradu.8P6BN, Aradu.D5LDP, Aradu.WJE7I, Aradu.FL1WN, Aradu.0X4TI, Aradu.L1FL0, Aradu.IS31N, Aradu.SX168, Aradu.YT4C2, Aradu.Y5B7U,
Aradu.6082J, Aradu.GM25T, Aradu.HDF7L, Aradu.SI4IF, Aradu.H8XMU, Aradu.S9TH6, Aradu.GGF41, Aradu.K5WF1, Aradu.V1AME, Aradu.5W0HK, Aradu.K9P9T, Aradu.FE88X, Aradu.1RY2L, Aradu.QES0M, Aradu.CY5GH, Aradu.M0UUE, Aradu.CLZ5M, Aradu.Y2B0V, Aradu.N37A4, Aradu.E2CMU, Aradu.Y4C1I, Aradu.LI8IM, Aradu.8N8WS, Aradu.6V5Y5, Aradu.P7V2Q,
Aradu.CXC2W, Aradu.9341P, Aradu.2F4XL, Aradu.6C4RF, Aradu.PLR7V, Aradu.K09ZP, Aradu.8J509, Aradu.VZ1DU, Aradu.17R9J, Aradu.35B90, Aradu.IS5KZ, Aradu.9IZ38, Aradu.U6094, Aradu.HT20E, Aradu.U5BRX, Aradu.25S4L, Aradu.C1JN8, Aradu.H2PMG, Aradu.RDW4B, Aradu.SVV7Y, Aradu.S1X34, Aradu.08DL3, Aradu.C4STJ, Aradu.AU5JB, Aradu.JWF85,
Aradu.469I1, Aradu.JBI6K, Aradu.QFN6G, Aradu.JV6J2, Aradu.43ER3, Aradu.25R1T, Aradu.H9ZML, Aradu.5CR2H, Aradu.NBA3F, Aradu.AA5PY, Aradu.IHS7Y, Aradu.GU21D, Aradu.TSY93, Aradu.KPP3S, Aradu.Y85YF, Aradu.G5N3M, Aradu.W8T1W, Aradu.LI8IU, Aradu.5EH0M, Aradu.50UH7, Aradu.LRS86, Aradu.4YG62, Aradu.P0IKP, Aradu.R4BPQ, Aradu.15V6W,
Aradu.6FL7E, Aradu.H9U8I, Aradu.S9HVX, Aradu.LI0S0, Aradu.C4TUZ, Aradu.GCV2U, Aradu.63SET, Aradu.A9DAK, Aradu.LZ0GU, Aradu.7R2WH, Aradu.W3DPY, Aradu.FHH9D, Aradu.X6QN1, Aradu.96IM0, Aradu.7N7GR, Aradu.J2KBL, Aradu.750BQ, Aradu.59T83, Aradu.46VYY, Aradu.S337S, Aradu.F2U58, Aradu.D47ZF, Aradu.T5FFK, Aradu.P74D5, Aradu.4WH7N,
Aradu.MN8D0, Aradu.V2846, Aradu.BG3I6, Aradu.7ZI8V, Aradu.I5AYE, Aradu.ETD4B, Aradu.6M9JS, Aradu.B5X95, Aradu.D0JNL, Aradu.9EK5D, Aradu.IE9HM, Aradu.MI8VC, Aradu.NZ3L5, Aradu.3E55M, Aradu.LW24D, Aradu.3DC0K, Aradu.E7YKF, Aradu.M4BU3, Aradu.URV45, Aradu.39KA4, Aradu.NY455, Aradu.SNU9L, Aradu.VUW7M, Aradu.KDH0U, Aradu.CJY86,
Aradu.P72BL, Aradu.GWQ57, Aradu.VR721, Aradu.PFE1Y, Aradu.26K9K, Aradu.U9DZ8, Aradu.4V4IS, Aradu.YVQ0T, Aradu.SC5U0, Aradu.9KR71, Aradu.EM87N, Aradu.K6SYA, Aradu.GX25B, Aradu.X7LLL, Aradu.2879T, Aradu.2RF5C, Aradu.8IN8U, Aradu.67AV0, Aradu.Z9GYW, Aradu.8MU6L, Aradu.8G9MK, Aradu.697QD, Aradu.PF378, Aradu.03JUT, Aradu.HK1JB,
Aradu.J6V06, Aradu.D0HLJ, Aradu.P9PXC, Aradu.VB1DL, Aradu.I4WTG, Aradu.VI96X, Aradu.74KVX, Aradu.XQF49, Aradu.07E2R, Aradu.J3J02, Aradu.B018Q, Aradu.X0HJW, Aradu.CDR5J, Aradu.D8NAK, Aradu.523JD, Aradu.UC19M, Aradu.CW19Q, Aradu.K8L18, Aradu.M66BW, Aradu.T7EMW, Aradu.KQ3G2, Aradu.3CG2G, Aradu.B3HM1, Aradu.Y57HU, Aradu.6X17U,
Aradu.4I166, Aradu.DZ4LR, Aradu.4GY9P, Aradu.JRV5C, Aradu.IFX48, Aradu.1RN6D, Aradu.LW9UU, Aradu.1235N, Aradu.LA26X, Aradu.CM3KQ, Aradu.Z6WHT, Aradu.T1NFP, Aradu.Y6SS8, Aradu.GFH4R, Aradu.MP2U2, Aradu.UT3S4, Aradu.GH6V7, Aradu.RGB1G, Aradu.TC40J, Aradu.ZUE99, Aradu.AM9Z8, Aradu.S02LS, Aradu.JVR5P, Aradu.719RT, Aradu.R6CA3,
Aradu.8N97U, Aradu.KA6UQ, Aradu.NG0M8, Aradu.SC3I7, Aradu.12S01, Aradu.18HDW, Aradu.JLP5T, Aradu.JEC4J, Aradu.W9JS3, Aradu.MPC8Z, Aradu.0H2L9, Aradu.Z6BFA, Aradu.Q7C2L, Aradu.XJ1WR, Aradu.CLQ9Z, Aradu.PKU31, Aradu.CM0TB, Aradu.5V273, Aradu.JY6HC, Aradu.X7PMY, Aradu.WFR7G, Aradu.MHM2N, Aradu.7I8PK, Aradu.43917, Aradu.IV5M1,
Aradu.JE3HH, Aradu.TA4YU, Aradu.102BT, Aradu.B561I, Aradu.N09A5, Aradu.48UVV, Aradu.IB5A8, Aradu.FSY41, Aradu.U83W4, Aradu.31356, Aradu.74SLS, Aradu.5Q2BB, Aradu.2C7V1, Aradu.R8HIE, Aradu.RGC9H, Aradu.QPZ5M, Aradu.A8886, Aradu.CT18S, Aradu.92DR8, Aradu.1FN60, Aradu.T7S9P, Aradu.VA1B1, Aradu.40PH7, Aradu.2EQ55, Aradu.F498Z,
Aradu.U3RQV, Aradu.G3CH2, Aradu.1EI8I, Aradu.GSE8A, Aradu.7554T, Aradu.TQ7IK, Aradu.M73HN, Aradu.H853J, Aradu.3F83L, Aradu.BA3FX, Aradu.3UE4N, Aradu.A16L8, Aradu.RE25L, Aradu.FW8RU, Aradu.762H7, Aradu.BS8N9, Aradu.DUF7S, Aradu.TJU5D, Aradu.U1ABL, Aradu.E1GHD, Aradu.Y4KCH, Aradu.S0YMC, Aradu.34VYW, Aradu.5RB03, Aradu.PPZ01
